# Tas2r16
Organism: Mus musculus (translated from human by orthology)
Evidence: text mining, prediction, high-throughput screens or automatic expansion of pathway diagrams; not curated as such by hand
Identifier: P59529
Protein name: Taste receptor type 2 member 16

Text-mined or predicted regulation:
Cebpb (CCAAT/enhancer-binding protein beta) induces transcription of Tas2r16 [ExTRI; PMID 17928076]
Transcription factors without a cited paper, each regulates transcription of Tas2r16: Ctcf, Egr1, Foxa1, Tfap2c [PAZAR, DoRothEA confidence D]